Organism: Brassica oleracea var. oleracea
Source: Boleracea_oleraceaCyc enzyme list, placed on PMN pathways by enzyme name (computationally predicted pathway/genome database)

Steps:
1. β-carotene + dioxygen + 2 reduced ferredoxin [iron-sulfur] cluster + 2 H+ => β-cryptoxanthin + H2O + 2 oxidized ferredoxin [iron-sulfur] cluster (EC 1.14.99.-)
   enzyme: Beta-carotene 3-hydroxylase, encoded by Bo2g047610, Bo9g108310, Bo7g110490, Bo1g040420
2. β-cryptoxanthin + dioxygen + 2 reduced ferredoxin [iron-sulfur] cluster + 2 H+ => zeaxanthin + H2O + 2 oxidized ferredoxin [iron-sulfur] cluster (EC 1.14.99.-)
   no enzyme is linked to this step in the database

Genes (4): Bo2g047610, Bo9g108310, Bo7g110490, Bo1g040420

Pathway name: zeaxanthin biosynthesis

Identifier: PWY-5944
Pathway class: C40 Carotenoid Biosynthesis
Part of: superpathway of carotenoid biosynthesis in plants
Linked pathways: β-carotene -> β-carotene biosynthesis
Evidence in the reference record: computational

Summary (from the reference record of this pathway):
General information: Carotenoids with cyclic ends are integral constituents of plants, algae and cyanobacteria photosynthetic reaction centers. Animals, including humans, cannot synthesize carotenoids, although they are an essential source of retinoids and vitamin A. These isoprenoids pigments are lipid-soluble and are involved in a variety of functions including: protection against photooxidative stress through energy-dissipation of excess light absorbed by the antenna pigments; light-harvest for photosynthesis; the prominent lutein, as well as zeaxanthin, are involved in the reduction of cataract and macular degeneration; others are exploited as coloring agents in flowers and fruits to attract pollinators (and in industry as food colorant) and agents of seed dispersal; finally they are precursors for the plant growth hormone abscisic acid and vitamin A (for a succinct review of the applications of carotenoids, see [PMID 15012246]). Carotenoids are C40 isoprenoids which consist of eight isoprene units and can be divided in two major groups: carotene and xanthophylls. Carotenes are linear or cyclized hydrocarbons such as lycopene, α-carotene and β-carotene. Xanthophylls are oxygenated derivatives (epoxy, keto or hydroxyl groups) of carotenes; for example: lutein, zeaxanthin. The carotenoid composition varies from species to species; the concentration and composition of xanthophylls are affected by light intensity and the accumulation of specific carotenoids in fruit and flower chromoplasts is a highly, developmentally regulated process [PMID 12232210, 8485401]. Important carotenoids variations are observed during fruit ripening (for review, see [PMID 10205893]). Higher plant chloroplasts typically accumulate lutein, β-carotene, violaxanthin and neoxanthin in the thylakoid membrane-bound photosystems [PMID 1885603]. β-Carotene is generally found in the reaction center where it plays a critical photoprotective role by quenching triplet chlorophyll and singlet oxygen, and can undergo rapid degradation during photooxidation. Adjacent to the reaction centers, in the core complex proteins, β-carotene and lutein can be found [PMID 1885603, 8444169]. Finally, the surrounding antenna complexes contain xanthophylls (lutein, violaxanthin and neoxanthin) [PMID 1885603, 8444169]. In the chromoplasts of ripening fruits and flower petals, and in the chloroplasts of senescing leaves, the carotenoids are found in membranes or in oil bodies or other structures within the stroma. This pathway: Carotenes are oxygenated in various ways (hydroxylation, epoxydation, de-epoxidation) to form xanthophylls which comprise most of the carotenoid pigments in the thylakoid membranes. Hydroxylations play an important role in the oxygenation of carotenes and are catalyzed by hydroxylases acting specifically onto β or ε rings. It has been postulated that the regulation of ε-cyclase, possibly through control of gene expression, determines xanthophylls composition in leaves and other plant tissues, since its products (δ-carotene) is destined to the α-carotene branch [PMID 10205893]. Zeaxanthin is one of the most common carotenoid alcohols found in nature. It is the pigment that gives corn, saffron, and many other plants their characteristic color. Zeaxanthin breaks down to form picrocrocin and safranal, which are responsible for the taste and aroma of saffron.
